Set: LRK10_LIKE_KINASE_(TYPE_1)_PPC:1.5.2
Species: Gossypium arboreum
Database: PlantGSEA
Description: PPC:1.5.2 LRK10 Like Kinase (Type 1)

Genes (6):
- Cotton_A_17849
- Cotton_A_19295
- Cotton_A_25619
- Cotton_A_27600
- Cotton_A_30763
- Cotton_A_34294
